Gut microbiome atlas model msp_1373: genome-scale metabolic model of unclassified Clostridiales 2 (metagenomic species pangenome msp_1373)
An automatically built model of a metagenomic species pangenome from the Human Gut Microbiome Atlas. It has no gene rules.

The model has 1120 reactions, 1157 metabolites and 0 genes. Metabolites by compartment: cytosol 1026, boundary 130, extracellularC 1.
The model file names no subsystems; reactions are grouped by the subsystem or pathway that their identifiers have in BiGG, VMH, KEGG or MetaCyc, so a group may be only a fragment of its pathway.

Subsystems (reactions, genes):
- Reactions with no subsystem: 349, 0
- Transport: 141, 0
- Exchange and demand reactions: 123, 0
- Fatty acid biosynthesis: 46, 0
- Purine metabolism: 44, 0
- Pyrimidine metabolism: 36, 0
- Cysteine and methionine metabolism: 29, 0
- Aminoacyl-tRNA biosynthesis: 17, 0
- Glycolysis / Gluconeogenesis: 14, 0
- One carbon pool by folate: 14, 0
- Arginine and proline metabolism: 13, 0
- Lysine biosynthesis: 12, 0
- Galactose metabolism: 11, 0
- Starch and sucrose metabolism: 10, 0
- Porphyrin and chlorophyll metabolism: 10, 0
- Terpenoid backbone biosynthesis: 10, 0
- Tyrosine metabolism: 10, 0
- Peptidoglycan biosynthesis: 10, 0
- Nicotinate and nicotinamide metabolism: 9, 0
- Thiamine metabolism: 9, 0
- Phenylalanine, tyrosine and tryptophan biosynthesis: 9, 0
- Amino sugar and nucleotide sugar metabolism: 8, 0
- Glycerolipid metabolism: 8, 0
- Pentose phosphate pathway: 8, 0
- Alanine, aspartate and glutamate metabolism: 7, 0
- Glycerophospholipid metabolism: 7, 0
- Propanoate metabolism: 7, 0
- Sphingolipid metabolism: 7, 0
- Glycine, serine and threonine metabolism: 6, 0
- Streptomycin biosynthesis: 6, 0
- Benzoate degradation: 6, 0
- Pantothenate and CoA biosynthesis: 5, 0
- Glyoxylate and dicarboxylate metabolism: 5, 0
- Fructose and mannose metabolism: 5, 0
- Riboflavin metabolism: 4, 0
- Phenylalanine metabolism: 4, 0
- Glutathione metabolism: 4, 0
- Sulfur metabolism: 4, 0
- Primary bile acid biosynthesis: 4, 0
- Ether lipid metabolism: 4, 0
- Pyruvate metabolism: 3, 0
- Taurine and hypotaurine metabolism: 3, 0
- D-Glutamine and D-glutamate metabolism: 3, 0
- Inositol phosphate metabolism: 3, 0
- Steroid hormone biosynthesis: 3, 0
- Pentose and glucuronate interconversions: 2, 0
- Citrate cycle (TCA cycle): 2, 0
- D-Alanine metabolism: 2, 0
- Ubiquinone and other terpenoid-quinone biosynthesis: 2, 0
- Methane metabolism: 2, 0
- Nitrogen metabolism: 2, 0
- Carbon fixation in photosynthetic organisms: 2, 0
- Biotin metabolism: 2, 0
- Synthesis and degradation of ketone bodies: 2, 0
- L-idonate degradation: 2, 0
- Histidine metabolism: 2, 0
- enterobacterial common antigen biosynthesis: 2, 0
- Naphthalene degradation: 2, 0
- adenosylcobalamin biosynthesis II (aerobic): 2, 0
- Fatty Acid Degradation: 2, 0
- Ascorbate and aldarate metabolism: 2, 0
- superpathway of fatty acid biosynthesis II (plant): 2, 0
- Drug metabolism - other enzymes: 2, 0
- Chloroalkane and chloroalkene degradation: 2, 0
- (aminomethyl)phosphonate degradation: 1, 0
- Vitamin B6 metabolism: 1, 0
- pyruvate fermentation to acetate and lactate I: 1, 0
- superoxide radicals degradation: 1, 0
- guaiacol biosynthesis: 1, 0
- Butanoate metabolism: 1, 0
- Toluene degradation: 1, 0
- succinoglycan biosynthesis: 1, 0
- sedoheptulose bisphosphate bypass: 1, 0
- Valine, leucine and isoleucine degradation: 1, 0
- L-lysine biosynthesis I: 1, 0
- Aminobenzoate degradation: 1, 0
- methylglyoxal degradation VI: 1, 0
- L-cysteine degradation III: 1, 0
- superpathway of seleno-compound metabolism: 1, 0
- Selenocompound metabolism: 1, 0
- lactose degradation II: 1, 0
- Phenylpropanoid biosynthesis: 1, 0
- Biosynthesis of ansamycins: 1, 0
- long-chain fatty acid activation: 1, 0
- Glycosphingolipid biosynthesis - ganglio series: 1, 0
- UREA CYCLE: 1, 0
- vancomycin resistance I: 1, 0
- Biosynthesis of unsaturated fatty acids: 1, 0
- palmitate biosynthesis I (animals and fungi): 1, 0
- superpathway of phospholipid biosynthesis I (bacteria): 1, 0
- Retinol metabolism: 1, 0
- Phosphonate and phosphinate metabolism: 1, 0
- sulfide oxidation III (persulfide dioxygenase): 1, 0
- ketogluconate metabolism: 1, 0
- ATP biosynthesis: 1, 0
- L-leucine degradation I: 1, 0

Biomass reaction Biomass_Bacteria: 54.613 H2O + 59.98 ATP + 0.001787 NAD + 4.5e-05 NADH + 0.000335 NADPH + 0.000112 NADP + 0.000168 CoA + 0.01128 NH3 + 0.000223 FAD + 0.000223 Pyridoxal phosphate + 0.000223 S-Adenosyl-L-methionine + 0.000279 Acetyl-CoA + 0.2557 L-Glutamate + 0.000223 Heme + 0.003008 Mn2+ + 0.5953 Glycine + 0.003008 Zn2+ + 0.4991 L-Alanine + 0.2091 GTP + 0.3334 L-Lysine + 0.2342 L-Aspartate + 0.000223 GSH + 0.00376 Sulfate + 0.2874 L-Arginine + 0.1298 CTP + 0.2557 L-Glutamine + 0.2097 L-Serine + 0.000223 TPP + 0.003008 Cu2+ + 0.1493 L-Methionine + 0.1401 UTP + 0.004512 Ca2+ + 0.05523 L-Tryptophan + 0.18 L-Phenylalanine + 0.134 L-Tyrosine + 3.1e-05 Malonyl-CoA + 9.8e-05 Succinyl-CoA + 0.08899 L-Cysteine + 0.000223 Tetrahydrofolate + 0.004512 Cl- + 0.4378 L-Leucine + 0.02481 dATP + 0.03327 Putrescine + 0.0921 L-Histidine + 0.000223 5-10-Methylenetetrahydrofolate + 0.2148 L-Proline + 0.2342 L-Asparagine + 0.003008 Co2+ + 0.4119 L-Valine + 0.2465 L-Threonine + 0.000223 10-Formyltetrahydrofolate + 0.000223 Chorismate + 0.000223 Riboflavin + 0.02561 dGTP + 0.007519 Mg + 0.006744 Spermidine + 0.2823 L-Isoleucine + 0.000223 5-Methyltetrahydrofolate + 0.02561 dCTP + 0.02481 TTP + 0.000223 Siroheme + 5.5e-05 Bactoprenyl diphosphate + 0.006767 Fe2+ + 0.006767 fe3 + 0.001345 two linked disacharide tripeptide murein units (uncrosslinked, middle of chain) + 0.000605 two disacharide linked murein units, tripeptide crosslinked tetrapeptide (A2pm->D-ala) (middle of chain) + 0.005381 two linked disacharide tetrapeptide murein units (uncrosslinked, middle of chain) + 0.005448 two disacharide linked murein units, tetrapeptide corsslinked tetrapeptide (A2pm->D-ala) (middle of chain) + 0.000673 three disacharide linked murein units (tetrapeptide crosslinked tetrapeptide (A2pm->D-ala) & tetrapeptide corsslinked tetrapeptide (A2pm->D-ala)) (middle of chain) => 59.81 ADP + 58.8062 Phosphate + 0.7498 PPi + 59.81 H+ + Biomass